# Phosphotransferase system (PTS) - Bordetella hinzii
KEGG pathway bhz02060
Organism: Bordetella hinzii (Prokaryotes > Bacteria > Betaproteobacteria > Bordetella)
Projected from a reference pathway through KEGG orthologs, so not all of it need apply to this organism.
Class: Environmental Information Processing > Membrane transport

[Interactions and regulation (reference wiring, genes placed by orthology)]
  ptsI activates ptsH by phosphorylation.
  ptsH activates manX by phosphorylation.
  manX is linked to D-Mannose 6-phosphate (relation type not given).
  D-Mannose is linked to manX (relation type not given).
  Nitrogen is linked to ptsN (relation type not given).

[Genes]
  ptsI (ACR54_01889): Phosphoenolpyruvate-protein phosphotransferase [K08483; EC 2.7.3.9]
  ptsH (ACR54_01888): Phosphocarrier protein HPr [K02784]
  manX (ACR54_01887): PTS system mannose-specific EIIAB component [K02793; EC 2.7.1.191]
  ptsN (ACR54_04256): Nitrogen regulatory protein [K02806; EC 2.7.1.-]
